# Redox homeostasis > glutathione-based redox regulation

Organism: Ananas comosus
Source: MapMan bin assignment (PLAZA 5.0)

Redox homeostasis > glutathione-based redox regulation > glutathione biosynthesis (2):
LOC109708663, Aco018770

Redox homeostasis > glutathione-based redox regulation > glutathione degradation (5):
- LOC109708356 (nitrilase-like protein 2)
- LOC109708431 (5-oxoprolinase-like)
- LOC109708497 (5-oxoprolinase-like)
- LOC109711237 (gamma-glutamylcyclotransferase 2-1-like)
- LOC109724587 (gamma-glutamylcyclotransferase 2-2)

Redox homeostasis > glutathione-based redox regulation > glutathione S-transferase activities (35):
LOC109714292 LOC109708568 Aco013915 LOC109715505 Aco017890 Aco001511 Aco013924 LOC109714293 LOC109708428 Aco013929 LOC109714149 LOC109713782 LOC109726812 LOC109708723 LOC109724785 Aco018344 Aco008723 Aco024386 Aco013919 Aco030418 Aco030421 Aco013927 LOC109720055 Aco011980 LOC109712989
LOC109713017 LOC109727752 LOC109714571 Aco008013 LOC109715339 Aco017891 Aco016581 LOC109706639 LOC109713148 Aco013071

Identifier: 10.3
Parent bin: Redox homeostasis
Child terms with annotated genes: Redox homeostasis > glutathione-based redox regulation > glutathione biosynthesis (2); Redox homeostasis > glutathione-based redox regulation > glutathione degradation (5); Redox homeostasis > glutathione-based redox regulation > glutathione S-transferase activities (35)
